Peptide metabolism in Treponema medium ATCC 700293
Subsystem of AGORA2 Treponema medium ATCC 700293, a genome-scale metabolic model of Treponema medium ATCC 700293, version 2.01. It holds 18 reactions and 2 genes.

1. Hydrolysis of L-alanyl-L-aspartate, EC 3.4.11.23
   L-alanyl-L-aspartate + H2O <-> L-alanine + L-aspartate  (cytosol)
   Genes: HMPREF9195_RS03520 or HMPREF9195_RS04745

2. Hydrolysis of L-alanyl-L-glutamine, EC 3.4.11.23
   L-alanyl-L-glutamine + H2O <-> L-alanine + L-glutamine  (cytosol)
   Genes: HMPREF9195_RS03520 or HMPREF9195_RS04745

3. Hydrolysis of L-alanyl-L-glutamate, EC 3.4.11.23
   L-alanyl-L-glutamate + H2O <-> L-alanine + L-glutamate  (cytosol)
   Genes: HMPREF9195_RS03520 or HMPREF9195_RS04745

4. Hydrolysis of L-alanylglycine, EC 3.4.11.23
   L-alanylglycine + H2O <-> L-alanine + Glycine  (cytosol)
   Genes: HMPREF9195_RS03520 or HMPREF9195_RS04745

5. Hydrolysis of L-alanyl-L-histidine, EC 3.4.11.23
   L-alanyl-L-histidine + H2O <-> L-alanine + L-histidine  (cytosol)
   Genes: HMPREF9195_RS03520 or HMPREF9195_RS04745

6. Hydrolysis of L-alanyl-L-leucine, EC 3.4.11.23
   L-alanyl-L-leucine + H2O <-> L-alanine + L-leucine  (cytosol)
   Genes: HMPREF9195_RS03520 or HMPREF9195_RS04745

7. Hydrolysis of L-alanyl-L-threonine, EC 3.4.11.23
   L-alanyl-L-threonine + H2O <-> L-alanine + L-threonine  (cytosol)
   Genes: HMPREF9195_RS03520 or HMPREF9195_RS04745

8. Hydrolysis of L-methionyl-L-alanine, EC 3.4.11.23
   H2O + L-methionyl-L-alanine <-> L-alanine + L-methionine  (cytosol)
   Genes: HMPREF9195_RS03520 or HMPREF9195_RS04745

9. Hydrolysis of Glycyl-L-methionine, EC 3.4.11.23
   Glycyl-L-methionine + H2O <-> Glycine + L-methionine  (cytosol)
   Genes: HMPREF9195_RS03520 or HMPREF9195_RS04745

10. Hydrolysis of Glycyl-L-asparagine, EC 3.4.11.23
   Glycyl-L-asparagine + H2O <-> L-asparagine + Glycine  (cytosol)
   Genes: HMPREF9195_RS03520 or HMPREF9195_RS04745

11. Hydrolysis of Glycyl-L-aspartate, EC 3.4.11.23
   Glycyl-L-aspartate + H2O <-> L-aspartate + Glycine  (cytosol)
   Genes: HMPREF9195_RS03520 or HMPREF9195_RS04745

12. Hydrolysis of Glycyl-L-glutamine, EC 3.4.11.23
   Glycyl-L-glutamine + H2O <-> L-glutamine + Glycine  (cytosol)
   Genes: HMPREF9195_RS03520 or HMPREF9195_RS04745

13. Hydrolysis of Glycyl-L-glutamate, EC 3.4.11.23
   Glycyl-L-glutamate + H2O <-> L-glutamate + Glycine  (cytosol)
   Genes: HMPREF9195_RS03520 or HMPREF9195_RS04745

14. Hydrolysis of Glycylleucine, EC 3.4.11.2
   Glycylleucine + H2O <-> Glycine + L-leucine  (cytosol)
   Genes: HMPREF9195_RS03520 or HMPREF9195_RS04745

15. Hydrolysis of Glycylphenylalanine, EC 3.4.11.2
   Glycylphenylalanine + H2O <-> Glycine + L-phenylalanine  (cytosol)
   Genes: HMPREF9195_RS03520 or HMPREF9195_RS04745

16. Hydrolysis of Prolylglycine, EC 3.4.13.18
   Glycylproline + H2O <-> Glycine + L-proline  (cytosol)
   Genes: HMPREF9195_RS03520 or HMPREF9195_RS04745

17. Hydrolysis of Glycyl-L-tyrosine, EC 3.4.11.23
   Glycyl-L-tyrosine + H2O <-> Glycine + L-tyrosine  (cytosol)
   Genes: HMPREF9195_RS03520 or HMPREF9195_RS04745

18. Gly-Cys aminopeptidase
   Gly-Cys + H2O -> L-cysteine + Glycine  (cytosol)
   Genes: HMPREF9195_RS03520 or HMPREF9195_RS04745

Genes: HMPREF9195_RS03520, HMPREF9195_RS04745